A KEGG organism pathway
Organism: Salinivibrio kushneri (Prokaryotes > Bacteria > other Gammaproteobacteria > Salinivibrio)
Projected from a reference pathway through KEGG orthologs, so not all of it need apply to this organism.

## Reaction sequence 1 (genes listed for only part of it)
Step 1: L-Aspartate => 4-Phospho-L-aspartate. ATP + L-Aspartate <=> ADP + 4-Phospho-L-aspartate (R00480, EC 2.7.2.4). Catalysed by aspartate kinase: lysC (FCN78_01635), FCN78_15320; bifunctional aspartokinase / homoserine dehydrogenase 1: thrA (FCN78_02575); bifunctional aspartokinase / homoserine dehydrogenase 2: FCN78_01150.
Step 2: 4-Phospho-L-aspartate => L-Aspartate 4-semialdehyde. L-Aspartate 4-semialdehyde + Orthophosphate + NADP+ <=> 4-Phospho-L-aspartate + NADPH + H+ (R02291, EC 1.2.1.11). Catalysed by aspartate-semialdehyde dehydrogenase: asd (FCN78_09170), FCN78_09520.
Step 3: L-Aspartate 4-semialdehyde <=> L-Homoserine. L-Homoserine + NAD+ <=> L-Aspartate 4-semialdehyde + NADH + H+ (R01773, EC 1.1.1.3). Catalysed by bifunctional aspartokinase / homoserine dehydrogenase 1: thrA; bifunctional aspartokinase / homoserine dehydrogenase 2: FCN78_01150. Alternatively: L-Homoserine + NADP+ <=> L-Aspartate 4-semialdehyde + NADPH + H+ (R01775, EC 1.1.1.3). Catalysed by bifunctional aspartokinase / homoserine dehydrogenase 1: thrA; bifunctional aspartokinase / homoserine dehydrogenase 2: FCN78_01150.
Step 4: L-Homoserine <=> O-Succinyl-L-homoserine. Succinyl-CoA + L-Homoserine <=> CoA + O-Succinyl-L-homoserine (R01777, EC 2.3.1.46). Catalysed by homoserine O-succinyltransferase/O-acetyltransferase: metA (FCN78_01620).
Step 5: O-Succinyl-L-homoserine => L-Cystathionine. O-Succinyl-L-homoserine + L-Cysteine <=> L-Cystathionine + Succinate (R03260, EC 2.5.1.48). Catalysed by cystathionine gamma-synthase: metB (FCN78_01145).
Step 6: From the product of step 3: L-Homoserine => O-Phospho-L-homoserine. ATP + L-Homoserine <=> ADP + O-Phospho-L-homoserine (R01771, EC 2.7.1.39). Catalysed by homoserine kinase: thrB (FCN78_02580).
Step 7: O-Phospho-L-homoserine => L-Cystathionine. Reaction R13363. No gene is listed for this step.
Step 8: L-Cystathionine => L-Homocysteine. L-Cystathionine + H2O <=> L-Homocysteine + Ammonia + Pyruvate (R01286, EC 4.4.1.13). Catalysed by cysteine-S-conjugate beta-lyase: metC (FCN78_15365).
Step 9: L-Homocysteine => L-Methionine. 5-Methyltetrahydrofolate + L-Homocysteine <=> Tetrahydrofolate + L-Methionine (R00946, EC 2.1.1.13). Catalysed by 5-methyltetrahydrofolate--homocysteine methyltransferase: metH (FCN78_01630). Alternatively: 5-Methyltetrahydropteroyltri-L-glutamate + L-Homocysteine <=> Tetrahydropteroyltri-L-glutamate + L-Methionine (R04405, EC 2.1.1.14). Catalysed by 5-methyltetrahydropteroyltriglutamate--homocysteine methyltransferase: metE (FCN78_10610).

## Reaction sequence 2
Step 1: L-Serine <=> O-Acetyl-L-serine. L-Serine + Acetyl-CoA <=> O-Acetyl-L-serine + CoA (R00586, EC 2.3.1.30). Catalysed by serine O-acetyltransferase: cysE (FCN78_01025).
Step 2: O-Acetyl-L-serine + Hydrogen sulfide => L-Cysteine. O-Acetyl-L-serine + Hydrogen sulfide <=> L-Cysteine + Acetate (R00897, EC 2.5.1.47). Catalysed by cysteine synthase: cysK (FCN78_03835), FCN78_04355.

## Reaction sequence 3 (genes listed for only part of it)
Step 1: L-Methionine => S-Adenosyl-L-methionine. Orthophosphate + Diphosphate + S-Adenosyl-L-methionine <=> ATP + L-Methionine + H2O (R00177, EC 2.5.1.6). Catalysed by S-adenosylmethionine synthetase: metK (FCN78_11005).
Step 2: S-Adenosyl-L-methionine => S-Adenosyl-L-homocysteine. Reaction R10404. No gene is listed for this step.
Step 3: S-Adenosyl-L-homocysteine => S-Ribosyl-L-homocysteine. S-Adenosyl-L-homocysteine + H2O <=> S-Ribosyl-L-homocysteine + Adenine (R00194, EC 3.2.2.9). Catalysed by adenosylhomocysteine nucleosidase: mtnN (FCN78_02525).
Step 4: S-Ribosyl-L-homocysteine => L-Homocysteine. S-Ribosyl-L-homocysteine <=> (S)-4,5-Dihydroxypentane-2,3-dione + L-Homocysteine (R01291, EC 4.4.1.21). Catalysed by S-ribosylhomocysteine lyase: luxS (FCN78_02930).
Step 5: L-Homocysteine => L-Cystathionine. Reaction R10305. No gene is listed for this step.
Step 6: L-Cystathionine <=> L-Cysteine. L-Cystathionine + H2O <=> L-Cysteine + Ammonia + 2-Oxobutanoate (R01001, EC 4.4.1.1). Catalysed by cystathionine gamma-lyase: FCN78_08375.

## Further reactions
5'-Methylthioadenosine => 5-Methylthio-D-ribose. 5'-Methylthioadenosine + H2O <=> Adenine + 5-Methylthio-D-ribose (R01401, EC 3.2.2.9). Catalysed by adenosylhomocysteine nucleosidase: mtnN.
5'-Methylthioadenosine => S-Methyl-5-thio-D-ribose 1-phosphate. 5'-Methylthioadenosine + Orthophosphate <=> Adenine + S-Methyl-5-thio-D-ribose 1-phosphate (R01402, EC 2.4.2.28). Catalysed by purine-nucleoside/S-methyl-5'-thioadenosine phosphorylase / adenosine deaminase: pgeF (FCN78_11950).
4-Methylthio-2-oxobutanoic acid => L-Methionine. 4-Methylthio-2-oxobutanoic acid + L-Glutamate <=> L-Methionine + 2-Oxoglutarate (R07396, EC 2.6.1.57). Catalysed by aromatic-amino-acid transaminase: FCN78_07590.
S-Adenosyl-L-methionine => S-Adenosyl-L-homocysteine. S-Adenosyl-L-methionine + DNA cytosine <=> S-Adenosyl-L-homocysteine + 5-Methylcytosine in DNA (R04858, EC 2.1.1.37). Catalysed by DNA (cytosine-5)-methyltransferase 1: FCN78_00775.
Methanethiol => L-Methionine. O-Acetyl-L-homoserine + Methanethiol <=> L-Methionine + Acetate (R00651, EC 2.5.1.49). Catalysed by O-acetylhomoserine (thiol)-lyase: FCN78_01165.
L-Homoserine => O-Acetyl-L-homoserine. Acetyl-CoA + L-Homoserine <=> CoA + O-Acetyl-L-homoserine (R01776, EC 2.3.1.31). Catalysed by homoserine O-succinyltransferase/O-acetyltransferase: metA.
O-Acetyl-L-homoserine => L-Homocysteine. O-Acetyl-L-homoserine + Hydrogen sulfide <=> L-Homocysteine + Acetate (R01287, EC 2.5.1.49). Catalysed by O-acetylhomoserine (thiol)-lyase: FCN78_01165.
O-Acetyl-L-homoserine => L-Homocysteine. O-Acetyl-L-homoserine + Thiosulfate + Thioredoxin + H+ <=> L-Homocysteine + Sulfite + Thioredoxin disulfide + Acetate (R02026). Catalysed by cystathionine gamma-synthase: metB; O-acetylhomoserine (thiol)-lyase: FCN78_01165.
O-Acetyl-L-homoserine => L-Cystathionine. O-Acetyl-L-homoserine + L-Cysteine <=> L-Cystathionine + Acetate (R03217, EC 2.5.1.48). Catalysed by cystathionine gamma-synthase: metB.
O-Succinyl-L-homoserine => 2-Oxobutanoate. O-Succinyl-L-homoserine + H2O <=> 2-Oxobutanoate + Succinate + Ammonia (R00999, EC 2.5.1.48). Catalysed by cystathionine gamma-synthase: metB.
2-Oxobutanoate <=> (S)-2-Aminobutanoate. (S)-2-Aminobutanoate + 2-Oxoglutarate <=> 2-Oxobutanoate + L-Glutamate (R10991, EC 2.6.1.42). Catalysed by branched-chain amino acid aminotransferase: ilvE (FCN78_12935).
(S)-2-Aminobutanoate => gamma-L-Glutamyl-L-2-aminobutyrate. ATP + L-Glutamate + (S)-2-Aminobutanoate <=> ADP + Orthophosphate + gamma-L-Glutamyl-L-2-aminobutyrate (R10993, EC 6.3.2.2). Catalysed by glutamate---cysteine ligase: FCN78_02920.
O-Succinyl-L-homoserine => L-Homocysteine. O-Succinyl-L-homoserine + Hydrogen sulfide <=> L-Homocysteine + Succinate (R01288, EC 2.5.1.48). Catalysed by cystathionine gamma-synthase: metB.
L-Cysteine <=> Pyruvate. L-Cysteine + H2O <=> Hydrogen sulfide + Pyruvate + Ammonia (R00782, EC 4.4.1.1, 4.4.1.13, 4.4.1.28). Catalysed by cystathionine gamma-lyase: FCN78_08375; cysteine-S-conjugate beta-lyase: metC; L-cysteine desulfidase: FCN78_04355.
3-Sulfino-L-alanine => 3-Sulfinylpyruvate. 3-Sulfino-L-alanine + 2-Oxoglutarate <=> 3-Sulfinylpyruvate + L-Glutamate (R02619, EC 2.6.1.1). Catalysed by aspartate aminotransferase: FCN78_13280.
Mercaptopyruvate => Pyruvate. Mercaptopyruvate + Thioredoxin <=> Hydrogen sulfide + Pyruvate + Thioredoxin disulfide (R03105, EC 2.8.1.2). Catalysed by thiosulfate/3-mercaptopyruvate sulfurtransferase: FCN78_15405.
L-Cysteine <=> Mercaptopyruvate. L-Cysteine + 2-Oxoglutarate <=> Mercaptopyruvate + Glutamate (R00896, EC 2.6.1.1). Catalysed by aspartate aminotransferase: FCN78_13280.
L-Cysteate <=> 3-Sulfopyruvate. L-Cysteate + 2-Oxoglutarate <=> 3-Sulfopyruvate + L-Glutamate (R02433, EC 2.6.1.1). Catalysed by aspartate aminotransferase: FCN78_13280.
L-Cysteine <=> D-Cysteine (R00903, EC 5.1.1.10). Catalysed by amino-acid racemase: alr (FCN78_11620).
L-Cystine => Thiocysteine. L-Cystine + H2O <=> Pyruvate + Ammonia + Thiocysteine (R02408, EC 4.4.1.1, 4.4.1.13). Catalysed by cystathionine gamma-lyase: FCN78_08375; cysteine-S-conjugate beta-lyase: metC.
L-Serine => Dehydroalanine. L-Serine <=> Dehydroalanine + H2O (R00590, EC 4.3.1.17). Catalysed by L-serine dehydratase: FCN78_07375, FCN78_14260.
O-Phospho-L-serine <=> 3-Phosphonooxypyruvate. O-Phospho-L-serine + 2-Oxoglutarate <=> 3-Phosphonooxypyruvate + L-Glutamate (R04173, EC 2.6.1.52). Catalysed by phosphoserine aminotransferase: serC (FCN78_05050).
3-Phosphonooxypyruvate <=> 3-Phospho-D-glycerate. 3-Phospho-D-glycerate + NAD+ <=> 3-Phosphonooxypyruvate + NADH + H+ (R01513, EC 1.1.1.95). Catalysed by D-3-phosphoglycerate dehydrogenase / 2-oxoglutarate reductase: serA (FCN78_02615).
O-Phospho-L-serine => L-Cysteine. O-Phospho-L-serine + Hydrogen sulfide <=> L-Cysteine + Orthophosphate (R07274, EC 2.5.1.47). Catalysed by cysteine synthase: cysK, FCN78_04355.
O-Acetyl-L-serine => S-Sulfo-L-cysteine. O-Acetyl-L-serine + Thiosulfate <=> S-Sulfo-L-cysteine + Acetate (R03132, EC 2.5.1.144). Catalysed by S-sulfo-L-cysteine synthase (O-acetyl-L-serine-dependent): cysM (FCN78_13910).
L-Methionine S-oxide => L-Methionine. L-Methionine + Thioredoxin disulfide + H2O <=> L-Methionine S-oxide + Thioredoxin (R02025, EC 1.8.4.14). Catalysed by L-methionine (R)-S-oxide reductase: FCN78_06765.
(2R)-3-Sulfolactate <=> 3-Sulfopyruvate. (2R)-3-Sulfolactate + NAD+ <=> 3-Sulfopyruvate + NADH + H+ (R07136, EC 1.1.1.37). Catalysed by malate dehydrogenase: mdh (FCN78_11475).

## Compounds on the reference map, across all species
S-Adenosyl-L-methionine; S-Adenosyl-L-homocysteine; Pyruvate; L-Alanine; L-Aspartate; Glutathione; Sulfate; L-Serine; L-Methionine; Sulfite; L-Cysteine; 2-Oxobutanoate; L-Homocysteine; 5'-Methylthioadenosine; 3-Phospho-D-glycerate; L-Homoserine; Hydrogen sulfide; Methanethiol; L-Aspartate 4-semialdehyde; L-Cystine; L-Cysteate; 3-Sulfino-L-alanine; D-Cysteine; Mercaptopyruvate; O-Acetyl-L-serine; O-Phospho-L-serine; O-Acetyl-L-homoserine; O-Succinyl-L-homoserine; S-Adenosylmethioninamine; 4-Methylthio-2-oxobutanoic acid; 1-Aminocyclopropane-1-carboxylate; L-Homocystine; Thiocysteine; Dehydroalanine; L-Cystathionine; (S)-2-Aminobutanoate; L-Methionine S-oxide; 4-Phospho-L-aspartate; 5-Methylthio-D-ribose; N-Formylmethionine; 3-Phosphonooxypyruvate; S-Inosyl-L-homocysteine; S-Ribosyl-L-homocysteine; S-Methyl-5-thio-D-ribose 1-phosphate; S-Methyl-5-thio-D-ribulose 1-phosphate; Nicotianamine; Aminoacyl-L-methionine; S-Glutathionyl-L-cysteine; 3-Sulfinylpyruvate; 3-Sulfopyruvate; 3-Mercaptolactate; S-Sulfo-L-cysteine; Ethylene; 3-(Methylthio)propanoate; Sulfur dioxide; 1-Deoxy-D-xylulose 5-phosphate; HSO3-; (S)-3-Sulfolactate; (2R)-3-Sulfolactate; 1,2-Dihydroxy-5-(methylthio)pent-1-en-3-one; 2,3-Diketo-5-methylthiopentyl-1-phosphate; 2-Hydroxy-3-keto-5-methylthiopentenyl-1-phosphate; N-Acyl-L-homoserine lactone; 5'-S-Methyl-5'-thioinosine; gamma-L-Glutamyl-L-2-aminobutyrate; Ophthalmate; S-Methyl-1-thio-D-xylulose 5-phosphate

Name of this pathway: Cysteine and methionine metabolism - Salinivibrio kushneri
KEGG pathway sks00270
Class: Metabolism > Amino acid metabolism

Cysteine and methionine are sulfur-containing amino acids. Cysteine is synthesized from serine through different pathways in different organism groups. In bacteria and plants, cysteine is converted from serine (via acetylserine) by transfer of hydrogen sulfide. In animals, methionine-derived homocysteine is used as sulfur source and its condensation product with serine (cystathionine) is converted to cysteine. Cysteine is metabolized to pyruvate in multiple routes. Methionine is an essential amino acid, which animals cannot synthesize. In bacteria and plants, methionine is synthesized from aspartate. S-Adenosylmethionine (SAM), synthesized from methionine and ATP, is a methyl group donor in many important transfer reactions including DNA methylation for regulation of gene expression. SAM may also be used to regenerate methionine in the methionine salvage pathway.

## Modules complete in this genome
Cysteine biosynthesis, serine => cysteine (M00021)
Methionine biosynthesis, aspartate => homoserine => methionine (M00017)

## Related pathways
Glycolysis / Gluconeogenesis; Alanine, aspartate and glutamate metabolism; Glycine, serine and threonine metabolism; Valine, leucine and isoleucine biosynthesis; Taurine and hypotaurine metabolism; Glutathione metabolism; Pyruvate metabolism; Propanoate metabolism; Pantothenate and CoA biosynthesis; Terpenoid backbone biosynthesis; Sulfur metabolism
